A KEGG organism pathway
Organism: Arabidopsis lyrata (lyrate rockcress) (Eukaryotes > Plants > Eudicots > Mustard family)
The steps and any description are KEGG's general ones. This genome's genes are matched to them by orthology.

[Reaction sequence 1]
Step 1: L-Tyrosine <=> 3-(4-Hydroxyphenyl)pyruvate. L-Tyrosine + 2-Oxoglutarate <=> 3-(4-Hydroxyphenyl)pyruvate + L-Glutamate (R00734, EC 2.6.1.1, 2.6.1.5, 2.6.1.9). Catalysed by aspartate aminotransferase, chloroplastic: 9305371; tyrosine aminotransferase: 9314873, 9306540, 9305575, 110226039, 9302085, 9305843; histidinol-phosphate aminotransferase: 9323464; aspartate aminotransferase, cytoplasmic: 9322519, 9307962, 9307549; aspartate aminotransferase, mitochondrial: 9317213; bifunctional aspartate aminotransferase and glutamate/aspartate-prephenate aminotransferase: 9316505.
Step 2: 3-(4-Hydroxyphenyl)pyruvate => Homogentisate. 3-(4-Hydroxyphenyl)pyruvate + Oxygen <=> Homogentisate + CO2 (R02521, EC 1.13.11.27). Catalysed by 4-hydroxyphenylpyruvate dioxygenase: 9325674.
Step 3: Homogentisate => 4-Maleylacetoacetate. Homogentisate + Oxygen <=> 4-Maleylacetoacetate (R02519, EC 1.13.11.5). Catalysed by homogentisate 1,2-dioxygenase: 9300377.
Step 4: 4-Maleylacetoacetate <=> 4-Fumarylacetoacetate (R03181, EC 5.2.1.2). Catalysed by maleylacetoacetate isomerase: 9311190, 9311191.
Step 5: 4-Fumarylacetoacetate => Acetoacetate + Fumarate. Acetoacetate + Fumarate <=> 4-Fumarylacetoacetate + H2O (R01364, EC 3.7.1.2). Catalysed by fumarylacetoacetase: 9325975.

[Further reactions]
* 3,4-Dihydroxy-L-phenylalanine => Dopamine. 3,4-Dihydroxy-L-phenylalanine <=> Dopamine + CO2 (R02080, EC 4.1.1.25, 4.1.1.28). Catalysed by tyrosine decarboxylase: 9305556; aromatic-L-amino-acid/L-tryptophan decarboxylase: 9322341.
* L-Tyrosine => Tyramine. L-Tyrosine <=> Tyramine + CO2 (R00736, EC 4.1.1.25, 4.1.1.28). Catalysed by tyrosine decarboxylase: 9305556; aromatic-L-amino-acid/L-tryptophan decarboxylase: 9322341.
* Tyramine => 4-Hydroxyphenylacetaldehyde. Tyramine + H2O + Oxygen <=> 4-Hydroxyphenylacetaldehyde + Ammonia + Hydrogen peroxide (R02382, EC 1.4.3.21). Catalysed by primary-amine oxidase: 9311682, 9327006, 9327008, 9306342, 9322518, 9317922, 9310828, 9313366, 9308719.
* 3-Fumarylpyruvate => Pyruvate + Fumarate. 3-Fumarylpyruvate + H2O <=> Fumarate + Pyruvate (R01085, EC 3.7.1.5). Catalysed by acylpyruvate hydrolase: 9321229, 9306269.
* 3-(4-Hydroxyphenyl)pyruvate <=> 2-Hydroxy-3-(4-hydroxyphenyl)propenoate (R03342, EC 5.3.2.1). Catalysed by phenylpyruvate tautomerase: 9302262, 9302263, 9306977, 9312166.
* Dopamine => 3,4-Dihydroxyphenylacetaldehyde. Dopamine + H2O + Oxygen <=> 3,4-Dihydroxyphenylacetaldehyde + Ammonia + Hydrogen peroxide (R04300, EC 1.4.3.21). Catalysed by primary-amine oxidase: 9311682, 9327006, 9327008, 9306342, 9322518, 9317922, 9310828, 9313366, 9308719.
* 3,4-Dihydroxyphenylethyleneglycol <=> 3,4-Dihydroxymandelaldehyde. 3,4-Dihydroxyphenylethyleneglycol + NAD+ <=> 3,4-Dihydroxymandelaldehyde + NADH + H+ (R04880, EC 1.1.1.1). Catalysed by alcohol dehydrogenase: 9310288, 9322396, 9323929, 9329802; S-(hydroxymethyl)glutathione dehydrogenase / alcohol dehydrogenase: 9301619, 9303864, 9299700, 9326576, 9329291; alcohol dehydrogenase class-P: 9323734, 9310288, 9322396, 9323929, 9329802.

[Compounds on the reference map, across all species]
Pyruvate; Succinate; L-Tyrosine; Fumarate; Phenol; Acetoacetate; Succinate semialdehyde; 3,4-Dihydroxy-L-phenylalanine; Tyramine; Hydroquinone; Homogentisate; L-Noradrenaline; 2,5-Dihydroxybenzoate; 4-Hydroxyphenylacetate; L-Adrenaline; 4-Coumarate; Dopaquinone; 4-Maleylacetoacetate; 3,5-Diiodo-L-tyrosine; 4-Fumarylacetoacetate; 3,4-Dihydroxyphenylacetate; 3-(4-Hydroxyphenyl)pyruvate; Maleic acid; L-Dopachrome; Thyroxine; Rosmarinate; Maleylpyruvate; N-Methyltyramine; Triiodothyronine; 3-Fumarylpyruvate; 3-Iodo-L-tyrosine; 2-Oxohept-3-enedioate; 4-Chlorophenylacetate; Dopamine; 4-Hydroxyphenylacetaldehyde; (R)-3-(4-Hydroxyphenyl)lactate; 3,4-Dihydroxyphenylacetaldehyde; 3-(3,4-Dihydroxyphenyl)pyruvate; 5-Carboxy-2-oxohept-3-enedioate; 5,6-Dihydroxyindole-2-carboxylate; 5-Carboxymethyl-2-hydroxymuconate; 3-Amino-3-(4-hydroxyphenyl)propanoate; 2-Hydroxy-5-carboxymethylmuconate semialdehyde; 4-(L-Alanin-3-yl)-2-hydroxy-cis,cis-muconate 6-semialdehyde; 5-(L-Alanin-3-yl)-2-hydroxy-cis,cis-muconate 6-semialdehyde; 4-Hydroxyphenylacetyl-CoA; 2-Hydroxy-3-(4-hydroxyphenyl)propenoate; 3,4-Dihydroxyphenylethyleneglycol; 3,4-Dihydroxymandelaldehyde; 5,6-Dihydroxyindole; Indole-5,6-quinone; 3,4-Dihydroxymandelate; 3-Methoxy-4-hydroxyphenylacetaldehyde; Homovanillate; 3-Methoxy-4-hydroxyphenylglycolaldehyde; 3-Methoxy-4-hydroxymandelate; Gentisate aldehyde; 3-Methoxytyramine; L-Metanephrine; L-Normetanephrine; 3-Hydroxyphenylacetate; 3-Methoxy-4-hydroxyphenylethyleneglycol; 4-Hydroxyphenylacetylglutamic acid; p-Hydroxyphenylacetylglycine; 2-Hydroxyhepta-2,4-dienedioate; 2-Carboxy-2,3-dihydro-5,6-dihydroxyindole; 4-Hydroxyphenylethanol; Salidroside; Stizolobate; Stizolobinate; Hordenine; 2,4-Dihydroxyhept-2-enedioate; 3,4-Dihydroxyphenylpropanoate; Cysteinyldopa; Phaeomelanin; Eumelanin; 5,6-Indolequinone-2-carboxylic acid; (R)-3-(3,4-Dihydroxyphenyl)lactate

Name of this pathway: Tyrosine metabolism - Arabidopsis lyrata (lyrate rockcress)
KEGG pathway aly00350
Class: Metabolism > Amino acid metabolism

[Modules complete in this genome]
* Tyrosine degradation, tyrosine => homogentisate (M00044)

[Related pathways]
* Citrate cycle (TCA cycle); Phenylalanine metabolism; Phenylalanine, tyrosine and tryptophan biosynthesis; Pyruvate metabolism; Butanoate metabolism; Phenylpropanoid biosynthesis; Isoquinoline alkaloid biosynthesis
